Pasteurella sp. PK-2025 C22980love1svPastA

Carbohydrate-active enzymes of this genome, by CAZy family (locus or protein name [GenBank protein]).
Taxonomy ID: 3413133
Lineage: cellular organisms; Bacteria; Pseudomonadati; Pseudomonadota; Gammaproteobacteria; Pasteurellales; Pasteurellaceae; Pasteurella; unclassified Pasteurella
Glycoside Hydrolases (GH) in 13 proteins; GlycosylTransferases (GT) in 40 proteins; Carbohydrate Esterases (CE) in 2 proteins; Carbohydrate-Binding Modules (CBM) in 5 proteins

GH3 (1): ACPEEM_06475 (NagZ) [XRJ66411.1]
GH23 (3): ACPEEM_11165 (MltC) [XRJ67258.1]; ACPEEM_06615 (MltF) [XRJ66439.1]; ACPEEM_07910 [XRJ68682.1]
GH24 (3): ACPEEM_07570 [XRJ66612.1]; ACPEEM_05565 [XRJ68507.1]; ACPEEM_01135 [XRJ67696.1]
GH77 (1): ACPEEM_03820 (MalQ) [XRJ68185.1]
GH102 (1): ACPEEM_07735 (MltA) [XRJ66639.1]
GH103 (1): ACPEEM_03765 [XRJ68174.1]
GHnc (1): ACPEEM_11280 [XRJ67279.1]
GT1 (1): ACPEEM_07640 [XRJ66625.1]
GT2 (6): ACPEEM_08810 [XRJ66833.1]; ACPEEM_03760 [XRJ68173.1]; ACPEEM_11565 [XRJ67333.1]; ACPEEM_05105 [XRJ68421.1]; ACPEEM_03755 [XRJ68172.1]; ACPEEM_09890 [XRJ67034.1]
GT4 (7): ACPEEM_02160 [XRJ67881.1]; ACPEEM_02140 [XRJ67877.1]; ACPEEM_02165 [XRJ67882.1]; ACPEEM_00090 [XRJ67503.1]; ACPEEM_07630 [XRJ66623.1]; ACPEEM_00095 [XRJ67504.1]; ACPEEM_07635 [XRJ66624.1]
GT5 (1): ACPEEM_03840 (GlgA) [XRJ68189.1]
GT8 (1): ACPEEM_11070 [XRJ67239.1]
GT9 (5): ACPEEM_00070 [XRJ67499.1]; ACPEEM_09165 (RfaC) [XRJ66896.1]; ACPEEM_11045 [XRJ67234.1]; ACPEEM_08685 [XRJ66810.1]; ACPEEM_09160 (WaaF) [XRJ66895.1]
GT19 (1): ACPEEM_01360 (LpxB) [XRJ68620.1]
GT25 (4): ACPEEM_00075 [XRJ67500.1]; ACPEEM_00085 (fragment) [XRJ67502.1]; ACPEEM_00080 (fragment) [XRJ67501.1]; ACPEEM_03745 [XRJ68170.1]
GT28 (1): ACPEEM_06985 (MurG) [XRJ66509.1]
GT30 (1): ACPEEM_08815 (WaaA) [XRJ66834.1]
GT32 (1): ACPEEM_01835 [XRJ67822.1]
GT35 (1): ACPEEM_03845 [XRJ68190.1]
GT41 (1): ACPEEM_09850 [XRJ67026.1]
GT51 (4): ACPEEM_06315 (MrcB) [XRJ66380.1]; ACPEEM_04255 (PbpC) [XRJ68648.1]; ACPEEM_07920 (MtgA) [XRJ66669.1]; ACPEEM_12040 [XRJ67421.1]
GT52 (1): ACPEEM_03740 [XRJ68169.1]
GT119 (2): ACPEEM_06990 (FtsW) [XRJ66510.1]; ACPEEM_08545 (RodA) [XRJ66785.1]
GT121 (1): ACPEEM_11815 [XRJ67383.1]
GT129 (1): ACPEEM_03750 [XRJ68171.1]
CE9 (1): ACPEEM_05770 (NagA) [XRJ68546.1]
CE11 (1): ACPEEM_06955 (LpxC) [XRJ66504.1]
CBM48+GH13 (2): ACPEEM_03825 (GlgB) [XRJ68186.1]; ACPEEM_03830 (GlgX) [XRJ68187.1]
CBM50 (1): ACPEEM_08065 (LysM) [XRJ66695.1]
CBM50+CBM50 (2): ACPEEM_09455 (NlpD) [XRJ66950.1]; ACPEEM_02310 [XRJ67904.1]